Organism: Tarenaya hassleriana
Source: MapMan bin assignment (PLAZA 5.0)

Genes assigned to this bin (1):
- THA.LOC104805171

MapMan bin: Phytohormone action > auxin > conjugation and degradation > indole-3-acetic acid dioxygenase
Identifier: 11.2.3.4
Parent bin: Phytohormone action > auxin > conjugation and degradation
